Citrate cycle (TCA cycle) in unclassified Ruminococcaceae (metagenomic species pangenome msp_0400)
Subsystem of Gut microbiome atlas model msp_0400, a genome-scale metabolic model of unclassified Ruminococcaceae (metagenomic species pangenome msp_0400). It holds 10 reactions.
The model file names no subsystems; reactions are grouped by the subsystem or pathway that their identifiers have in BiGG, VMH, KEGG or MetaCyc, so a group may be only a fragment of its pathway.

1. Oxalosuccinate:NADP+ oxidoreductase (decarboxylating) (rxn00199), EC 1.1.1.42
   H+ + Oxalosuccinate -> CO2 + 2-Oxoglutarate  (cytosol)

2. 2-oxoglutarate:ferredoxin oxidoreductase (decarboxylating) (rxn14048), EC 1.2.7.3
   CoA + 2-Oxoglutarate + 2 Oxidizedferredoxin -> CO2 + 2 H+ + Succinyl-CoA + 2 Reducedferredoxin  (cytosol)

3. (S)-malate:NAD+ oxidoreductase (rxn00248), EC 1.1.1.37
   NAD + L-Malate <-> NADH + Oxaloacetate + H+  (cytosol)

4. Pyruvate:carbon-dioxide ligase (ADP-forming) (rxn00250), EC 6.4.1.1
   ATP + Pyruvate + H2CO3 <-> ADP + Phosphate + Oxaloacetate + H+  (cytosol)

5. Citrate oxaloacetate-lyase ((pro-3S)-CH2COO- -> acetyl-CoA) (rxn00256), EC 2.3.3.1, 2.3.3.3, 4.1.3.7
   H2O + Acetyl-CoA + Oxaloacetate -> CoA + H+ + Citrate  (cytosol)

6. citrate hydro-lyase (rxn00974), EC 4.2.1.3, 4.2.1.4
   Citrate <-> H2O + cis-Aconitate  (cytosol)

7. isocitrate hydro-lyase (rxn01388), EC 4.2.1.3
   Isocitrate <-> H2O + cis-Aconitate  (cytosol)

8. (S)-Malate hydro-lyase (rxn00799), EC 4.2.1.2
   L-Malate <-> H2O + Fumarate  (cytosol)

9. Isocitrate:NADP+ oxidoreductase (decarboxylating) (rxn01387), EC 1.1.1.42
   NADPH + H+ + Oxalosuccinate -> NADP + Isocitrate  (cytosol)

10. Isocitrate:NAD+ oxidoreductase (decarboxylating) (rxn00505), EC 1.1.1.41, 1.1.1.286
   NAD + Isocitrate -> NADH + CO2 + 2-Oxoglutarate  (cytosol)